Protein translocation > mitochondrion
Setaria viridis, MapMan bin assignment (PLAZA 5.0)

Identifier: 23.2
Parent bin: Protein translocation
Child terms with annotated genes: Protein translocation > mitochondrion > outer mitochondrion membrane TOM translocation system (9); Protein translocation > mitochondrion > outer mitochondrion membrane SAM insertion system (7); Protein translocation > mitochondrion > inner mitochondrion membrane TIM translocation system (20); Protein translocation > mitochondrion > inner mitochondrion membrane TIM22 insertion system (11); Protein translocation > mitochondrion > inner mitochondrion membrane presequence-dependent insertion system (3)

Protein translocation > mitochondrion > outer mitochondrion membrane TOM translocation system (9):
LOC117839442, LOC117854730, LOC117854933, LOC117858437, LOC117861248, LOC140221322, LOC140221386, LOC140222736, Sevir.3G342100

Protein translocation > mitochondrion > outer mitochondrion membrane SAM insertion system (7):
- LOC117848136 (uncharacterized LOC117848136)
- LOC117862383 (mitochondrial outer membrane import complex protein METAXIN)
- LOC117865985 (uncharacterized LOC117865985)
- LOC117851275 (mitochondrial outer membrane import complex protein METAXIN)
- LOC117833372 (uncharacterized LOC117833372)
- Sevir.7G340436
- LOC117855346 (uncharacterized LOC117855346)

Protein translocation > mitochondrion > inner mitochondrion membrane TIM translocation system (20):
LOC117835749, LOC117836196, LOC117838569, LOC117838683, LOC117839380, LOC117839813, LOC117840400, LOC117840541, LOC117840803, LOC117840858, LOC117843784, LOC117844581, LOC117847125, LOC117855187, LOC117856057, LOC117856709, LOC117857919, LOC117859891, LOC117862912, LOC140221208

Protein translocation > mitochondrion > inner mitochondrion membrane TIM22 insertion system (11):
LOC117835169, LOC117846523, LOC117837789, LOC117841993, LOC117850555, LOC117846818, LOC117837258, LOC117865978, LOC140223073, LOC117843889, LOC117866260

Protein translocation > mitochondrion > inner mitochondrion membrane presequence-dependent insertion system (3):
- LOC117865371 (mitochondrial inner membrane protein OXA1)
- LOC117839244 (mitochondrial inner membrane protein OXA1-like)
- LOC117840473 (mitochondrial inner membrane protein OXA1-like)
